Selenocompound metabolism - Thermococcus thioreducens
KEGG pathway ttd00450
Organism: Thermococcus thioreducens (Prokaryotes > Archaea > Methanobacteriota > Thermococcus)
Genes are placed on KEGG's reference pathway by orthology. The organism may not use every step.
Only part of this genome's gene assignments is listed here.
Class: Metabolism > Metabolism of other amino acids

## Reactions
- L-Selenocysteine => L-Alanine + Hydrogen selenide. L-Selenocysteine + Reduced acceptor <=> Hydrogen selenide + L-Alanine + Acceptor (R03599, EC 4.4.1.16). Catalysed by cysteine desulfurase / selenocysteine lyase: A3L14_03140.
- Selenate => Adenylyl selenate. ATP + Selenate <=> Diphosphate + Adenylyl selenate (R04929, EC 2.7.7.4). Catalysed by sulfate adenylyltransferase: A3L14_01195.
- Se-Methyl-L-selenocysteine => Methaneselenol. Se-Methyl-L-selenocysteine + H2O <=> Pyruvate + Ammonia + Methaneselenol (R09366, EC 4.4.1.1). Catalysed by cystathionine gamma-lyase: A3L14_06995.
- L-Selenomethionine => Methaneselenol. L-Selenomethionine + H2O <=> Methaneselenol + Ammonia + 2-Oxobutanoate (R04770, EC 4.4.1.1). Catalysed by cystathionine gamma-lyase: A3L14_06995.
- L-Selenomethionine => Selenomethionyl-tRNA(Met). ATP + L-Selenomethionine + tRNA(Met) <=> AMP + Diphosphate + Selenomethionyl-tRNA(Met) (R04773, EC 6.1.1.10). Catalysed by methionyl-tRNA synthetase: A3L14_05285.
- Selenite => Hydrogen selenide. Hydrogen selenide + 3 NADP+ + 3 H2O <=> Selenite + 3 NADPH + 5 H+ (R03596, EC 1.8.1.9). Catalysed by thioredoxin reductase (NADPH): A3L14_06205, A3L14_11420.
- Methylselenic acid => Methaneselenol. 2 NADPH + 2 H+ + Methylselenic acid <=> 2 NADP+ + 2 H2O + Methaneselenol (R09372, EC 1.8.1.9). Catalysed by thioredoxin reductase (NADPH): A3L14_06205, A3L14_11420.
